CTP biosynthesis via salvage pathway in Desmodus rotundus

Class: Pyrimidine metabolism. Proteins placed by automatic annotation (unreviewed entries).

Sub-pathway: CTP from cytidine
Step 1 of 3: uridine/cytidine kinase (EC 2.7.1.48). Genes: K9IIN4, K9IX07
  uridine + ATP = UMP + ADP + H(+) [RHEA:16825]
  cytidine + ATP = CMP + ADP + H(+) [RHEA:24674]
Step 1 of 3: uridine/cytidine kinase (EC 2.7.1.48). Genes: K9IM51, K9J202
  cytidine + ATP = CMP + ADP + H(+) [RHEA:24674]
  uridine + ATP = UMP + ADP + H(+) [RHEA:16825]
